EMBL GEMs Clostridium acidisoli DSM 12555: Pentose phosphate pathway
Organism: Clostridium acidisoli DSM 12555
12 reactions and 15 genes.
The model file names no subsystems; reactions are grouped by the subsystem or pathway that their identifiers have in BiGG, VMH, KEGG or MetaCyc, so a group may be only a fragment of its pathway.

1. Glucose 6 phosphate isomerase, EC 5.3.1.9
   D-Glucose 6-phosphate ⇌ Beta D glucose 6 phosphate  (cytosol)
   Genes: WP_084117345.1

2. Beta-D-Glucose-6-phosphate NADP+ 1-oxoreductase, EC 1.1.1.49
   NADP+ + Beta D glucose 6 phosphate → 6-phospho-D-glucono-1,5-lactone + H+ + NADPH  (cytosol)

3. 6-phosphogluconolactonase, EC 3.1.1.31
   6-phospho-D-glucono-1,5-lactone + H2O → 6-Phospho-D-gluconate + H+  (cytosol)
   Genes: WP_084117300.1

4. 6-phosphogluconate dehydratase, EC 4.2.1.12
   6-Phospho-D-gluconate → 2-Dehydro-3-deoxy-D-gluconate 6-phosphate + H2O  (cytosol)

5. 2-dehydro-3-deoxy-phosphogluconate aldolase, EC 4.1.2.55
   2-Dehydro-3-deoxy-D-gluconate 6-phosphate → Glyceraldehyde 3-phosphate + Pyruvate  (cytosol)
   Genes: WP_084117090.1

6. Transaldolase, EC 2.2.1.2
   Glyceraldehyde 3-phosphate + Sedoheptulose 7-phosphate ⇌ D-Erythrose 4-phosphate + D-Fructose 6-phosphate  (cytosol)
   Genes: WP_084113427.1 or WP_084115825.1

7. Transketolase, EC 2.2.1.1
   D-Erythrose 4-phosphate + D-Xylulose 5-phosphate ⇌ D-Fructose 6-phosphate + Glyceraldehyde 3-phosphate  (cytosol)
   Genes: WP_084115827.1 or WP_084116710.1 or (WP_084115414.1 and WP_084115416.1)

8. Transketolase, EC 2.2.1.1
   Alpha-D-Ribose 5-phosphate + D-Xylulose 5-phosphate ⇌ Glyceraldehyde 3-phosphate + Sedoheptulose 7-phosphate  (cytosol)
   Genes: WP_084115827.1 or WP_084116710.1 or (WP_084115414.1 and WP_084115416.1)

9. Phosphofructokinase (s7p), EC 2.7.1.11
   ATP + Sedoheptulose 7-phosphate → ADP + H+ + Sedoheptulose 1,7-bisphosphate  (cytosol)
   Genes: WP_084115453.1

10. Sedoheptulose-bisphosphatase, EC 3.1.3.37
   H2O + Sedoheptulose 1,7-bisphosphate → Phosphate + Sedoheptulose 7-phosphate  (cytosol)
   Genes: WP_084114264.1

11. Ribose-5-phosphate isomerase, EC 5.3.1.6
   Alpha-D-Ribose 5-phosphate ⇌ D-Ribulose 5-phosphate  (cytosol)
   Genes: WP_084114066.1 or WP_084115909.1 or WP_084117421.1

12. Ribulose 5-phosphate 3-epimerase, EC 5.1.3.1
   D-Ribulose 5-phosphate ⇌ D-Xylulose 5-phosphate  (cytosol)
   Genes: WP_084114861.1